A KEGG organism pathway
Organism: Corynebacterium freneyi (Prokaryotes > Bacteria > Actinomycetota > Corynebacterium)
Derived from the reference map by orthology, which does not show that the pathway is active here.

Reactions:
* L-4-Hydroxyphenylglycine + L-Arginine + L-Serine => Nocardicin G. 5 ATP + 3 L-4-Hydroxyphenylglycine + L-Arginine + L-Serine + H2O <=> 5 AMP + 5 Diphosphate + Nocardicin G + L-4-Hydroxyphenylglycyl-L-arginine (R10880). Catalysed by MbtH protein: I6L56_10230.
* L-Aspartate => 4-Phospho-L-aspartate. ATP + L-Aspartate <=> ADP + 4-Phospho-L-aspartate (R00480, EC 2.7.2.4). Catalysed by aspartate kinase: I6L56_09240.
* Sulfate => Adenylyl sulfate. ATP + Sulfate <=> Diphosphate + Adenylyl sulfate (R00529, EC 2.7.7.4). Catalysed by sulfate adenylyltransferase subunit 1: I6L56_07570; sulfate adenylyltransferase subunit 2: I6L56_07575.
* Pyruvate + L-Aspartate 4-semialdehyde => (2S,4S)-4-Hydroxy-2,3,4,5-tetrahydrodipicolinate. L-Aspartate 4-semialdehyde + Pyruvate <=> (2S,4S)-4-Hydroxy-2,3,4,5-tetrahydrodipicolinate + H2O (R10147, EC 4.3.3.7). Catalysed by 4-hydroxy-tetrahydrodipicolinate synthase: dapA (I6L56_01665).
* (2S,4S)-4-Hydroxy-2,3,4,5-tetrahydrodipicolinate => 2,3,4,5-Tetrahydrodipicolinate. 2,3,4,5-Tetrahydrodipicolinate + NAD+ + H2O <=> (2S,4S)-4-Hydroxy-2,3,4,5-tetrahydrodipicolinate + NADH + H+ (R04198, EC 1.17.1.8). Catalysed by 4-hydroxy-tetrahydrodipicolinate reductase: dapB (I6L56_01655).
* (2S,4S)-4-Hydroxy-2,3,4,5-tetrahydrodipicolinate => 2,3,4,5-Tetrahydrodipicolinate. 2,3,4,5-Tetrahydrodipicolinate + NADP+ + H2O <=> (2S,4S)-4-Hydroxy-2,3,4,5-tetrahydrodipicolinate + NADPH + H+ (R04199, EC 1.17.1.8). Catalysed by 4-hydroxy-tetrahydrodipicolinate reductase: dapB.

Other genes on the map:
* I6L56_09245: aspartate-semialdehyde dehydrogenase [K00133; EC 1.2.1.11]

This pathway is Monobactam biosynthesis - Corynebacterium freneyi.
KEGG pathway cfy00261
Class: Metabolism > Biosynthesis of other secondary metabolites

Monobactams are beta-lactam antibiotics containing a monocyclic beta-lactam nucleus, which is structurally different from penicillin and cephalosporin core structures with another fused ring. This diagram shows biosynthesis of nocardicin A, a naturally occurring monobactam, via the pentapeptide formed by condensation of L-4-hydroxyphenylglycine (L-pHPG), L-arginine and L-serine. Other naturally occurring monobactams are also shown but the biosynthetic pathway is not yet fully characterized. Sulfazecin and other 3-aminomonobactamic acid derivatives are derived from serine or threonine, and tabtoxinine-beta-lactam is a phytotoxin. Aztreonam, a synthetic monobactam originally isolated as SQ 26,180 from Chromobacterium violaceum, is the first clinically used monobactam.
